Organism: Solanum pennellii
Source: PlantRegMap
Method: promoter scan with the factor's binding motif, no further support

Genes with the motif in their promoter (809):
Sopen00g002690 Sopen00g003710 Sopen00g004830 Sopen00g005110 Sopen00g007820 Sopen00g009200 Sopen00g009490 Sopen00g009730 Sopen00g010060 Sopen00g010180 Sopen00g010830 Sopen00g012810 Sopen00g013010 Sopen00g013130 Sopen00g013140 Sopen00g014090 Sopen01g001880 Sopen01g002270 Sopen01g002400 Sopen01g002410 Sopen01g002840 Sopen01g003420 Sopen01g005500 Sopen01g006020 Sopen01g006730
Sopen01g007000 Sopen01g007530 Sopen01g007560 Sopen01g007580 Sopen01g008240 Sopen01g009070 Sopen01g009080 Sopen01g010860 Sopen01g011190 Sopen01g011630 Sopen01g011700 Sopen01g012960 Sopen01g013000 Sopen01g013230 Sopen01g014000 Sopen01g014190 Sopen01g015080 Sopen01g015090 Sopen01g015960 Sopen01g016450 Sopen01g016470 Sopen01g016710 Sopen01g016990 Sopen01g017520 Sopen01g017670
Sopen01g017710 Sopen01g018120 Sopen01g019010 Sopen01g020160 Sopen01g020180 Sopen01g020410 Sopen01g021420 Sopen01g022370 Sopen01g022460 Sopen01g022510 Sopen01g022900 Sopen01g023900 Sopen01g023960 Sopen01g024810 Sopen01g025460 Sopen01g025520 Sopen01g025820 Sopen01g026230 Sopen01g026510 Sopen01g027150 Sopen01g028080 Sopen01g028530 Sopen01g028660 Sopen01g029220 Sopen01g029610
Sopen01g030380 Sopen01g030650 Sopen01g031060 Sopen01g031690 Sopen01g032260 Sopen01g032480 Sopen01g033290 Sopen01g033410 Sopen01g033430 Sopen01g035170 Sopen01g035410 Sopen01g035910 Sopen01g036090 Sopen01g036770 Sopen01g037150 Sopen01g037240 Sopen01g037260 Sopen01g037560 Sopen01g037780 Sopen01g038040 Sopen01g038070 Sopen01g038440 Sopen01g038840 Sopen01g039520 Sopen01g039640
Sopen01g040350 Sopen01g040960 Sopen01g041290 Sopen01g041300 Sopen01g041310 Sopen01g041320 Sopen01g041470 Sopen01g041510 Sopen01g042010 Sopen01g042180 Sopen01g042210 Sopen01g042840 Sopen01g043380 Sopen01g043640 Sopen01g044590 Sopen01g045280 Sopen01g045440 Sopen01g045930 Sopen01g046710 Sopen01g047570 Sopen01g047680 Sopen01g048020 Sopen01g049460 Sopen01g049640 Sopen01g050390
Sopen01g050850 Sopen01g051910 Sopen01g052320 Sopen01g053520 Sopen01g054010 Sopen01g054030 Sopen01g054170 Sopen01g054190 Sopen02g001920 Sopen02g002750 Sopen02g003880 Sopen02g007480 Sopen02g007530 Sopen02g007760 Sopen02g008020 Sopen02g008090 Sopen02g008330 Sopen02g008550 Sopen02g008950 Sopen02g008960 Sopen02g009150 Sopen02g009180 Sopen02g009190 Sopen02g009410 Sopen02g009440
Sopen02g009450 Sopen02g009700 Sopen02g009820 Sopen02g010310 Sopen02g011260 Sopen02g011600 Sopen02g011960 Sopen02g012140 Sopen02g012670 Sopen02g013970 Sopen02g014680 Sopen02g014930 Sopen02g015820 Sopen02g016720 Sopen02g016770 Sopen02g016990 Sopen02g017270 Sopen02g017680 Sopen02g019030 Sopen02g019520 Sopen02g019970 Sopen02g020020 Sopen02g020060 Sopen02g020490 Sopen02g021350
Sopen02g021620 Sopen02g022120 Sopen02g022770 Sopen02g023040 Sopen02g023350 Sopen02g023970 Sopen02g024020 Sopen02g024940 Sopen02g026720 Sopen02g027070 Sopen02g027200 Sopen02g028120 Sopen02g028160 Sopen02g028420 Sopen02g028930 Sopen02g029020 Sopen02g030200 Sopen02g030300 Sopen02g030330 Sopen02g031580 Sopen02g031720 Sopen02g031820 Sopen02g034360 Sopen02g034610 Sopen02g035690
Sopen02g035990 Sopen02g036110 Sopen02g036320 Sopen02g037470 Sopen02g037970 Sopen02g037980 Sopen02g038610 Sopen02g038650 Sopen03g002070 Sopen03g002980 Sopen03g003270 Sopen03g003880 Sopen03g004890 Sopen03g005160 Sopen03g005330 Sopen03g007160 Sopen03g007480 Sopen03g007530 Sopen03g007980 Sopen03g008430 Sopen03g008610 Sopen03g009630 Sopen03g010730 Sopen03g011150 Sopen03g011610
Sopen03g011780 Sopen03g012980 Sopen03g013210 Sopen03g013720 Sopen03g014280 Sopen03g014740 Sopen03g016170 Sopen03g016440 Sopen03g017720 Sopen03g018170 Sopen03g018930 Sopen03g019540 Sopen03g019550 Sopen03g019810 Sopen03g021300 Sopen03g022190 Sopen03g022290 Sopen03g022430 Sopen03g022520 Sopen03g022530 Sopen03g022660 Sopen03g022790 Sopen03g024320 Sopen03g024430 Sopen03g024810
Sopen03g025100 Sopen03g026130 Sopen03g027180 Sopen03g027370 Sopen03g027790 Sopen03g028740 Sopen03g029290 Sopen03g030200 Sopen03g032870 Sopen03g032880 Sopen03g032900 Sopen03g034390 Sopen03g034750 Sopen03g034820 Sopen03g035320 Sopen03g035330 Sopen03g035610 Sopen03g036470 Sopen03g036590 Sopen03g037330 Sopen03g037610 Sopen03g038340 Sopen03g039500 Sopen03g039580 Sopen03g039790
Sopen03g040530 Sopen03g040960 Sopen03g041330 Sopen04g001310 Sopen04g001590 Sopen04g001700 Sopen04g002020 Sopen04g002150 Sopen04g002670 Sopen04g002770 Sopen04g002790 Sopen04g002840 Sopen04g002860 Sopen04g002870 Sopen04g002900 Sopen04g002940 Sopen04g003440 Sopen04g004790 Sopen04g005280 Sopen04g005810 Sopen04g005850 Sopen04g006190 Sopen04g006790 Sopen04g007510 Sopen04g007770
Sopen04g007960 Sopen04g008040 Sopen04g008400 Sopen04g008410 Sopen04g008440 Sopen04g009900 Sopen04g010470 Sopen04g011350 Sopen04g012950 Sopen04g013120 Sopen04g013540 Sopen04g014900 Sopen04g014960 Sopen04g017030 Sopen04g017350 Sopen04g017720 Sopen04g017990 Sopen04g018030 Sopen04g018220 Sopen04g018370 Sopen04g018970 Sopen04g019170 Sopen04g019800 Sopen04g020670 Sopen04g020740
Sopen04g021040 Sopen04g021480 Sopen04g022600 Sopen04g022670 Sopen04g024060 Sopen04g025010 Sopen04g025880 Sopen04g025900 Sopen04g026080 Sopen04g026890 Sopen04g027760 Sopen04g027770 Sopen04g028260 Sopen04g028270 Sopen04g028490 Sopen04g029080 Sopen04g029320 Sopen04g029770 Sopen04g029920 Sopen04g030180 Sopen04g033710 Sopen04g034000 Sopen04g034170 Sopen04g035760 Sopen04g035810
Sopen04g036100 Sopen05g001070 Sopen05g002480 Sopen05g003360 Sopen05g003580 Sopen05g004070 Sopen05g004190 Sopen05g005100 Sopen05g005450 Sopen05g005560 Sopen05g006080 Sopen05g006210 Sopen05g007570 Sopen05g007610 Sopen05g008820 Sopen05g010000 Sopen05g010090 Sopen05g010200 Sopen05g011140 Sopen05g011160 Sopen05g011170 Sopen05g011220 Sopen05g011230 Sopen05g011620 Sopen05g012320
Sopen05g014440 Sopen05g014680 Sopen05g014990 Sopen05g015570 Sopen05g016270 Sopen05g017690 Sopen05g018790 Sopen05g019110 Sopen05g019580 Sopen05g020190 Sopen05g020550 Sopen05g021020 Sopen05g021840 Sopen05g022370 Sopen05g023030 Sopen05g023060 Sopen05g023500 Sopen05g024070 Sopen05g024730 Sopen05g024900 Sopen05g025320 Sopen05g025580 Sopen05g026210 Sopen05g026410 Sopen05g028660
Sopen05g028740 Sopen05g030370 Sopen05g030900 Sopen05g031330 Sopen05g032000 Sopen05g033000 Sopen05g033990 Sopen05g034520 Sopen06g001560 Sopen06g003090 Sopen06g003210 Sopen06g003780 Sopen06g003890 Sopen06g004200 Sopen06g004450 Sopen06g004770 Sopen06g005450 Sopen06g005820 Sopen06g006180 Sopen06g006230 Sopen06g006340 Sopen06g007380 Sopen06g007750 Sopen06g007940 Sopen06g008960
Sopen06g009090 Sopen06g010320 Sopen06g010710 Sopen06g011710 Sopen06g011880 Sopen06g012750 Sopen06g013820 Sopen06g014240 Sopen06g014620 Sopen06g014900 Sopen06g016000 Sopen06g016090 Sopen06g016100 Sopen06g016180 Sopen06g016650 Sopen06g017170 Sopen06g021160 Sopen06g021420 Sopen06g021450 Sopen06g021620 Sopen06g021880 Sopen06g022150 Sopen06g022370 Sopen06g022650 Sopen06g023820
Sopen06g024420 Sopen06g024930 Sopen06g026810 Sopen06g027010 Sopen06g027020 Sopen06g027390 Sopen06g027520 Sopen06g027900 Sopen06g028080 Sopen06g028540 Sopen06g028760 Sopen06g030630 Sopen06g030770 Sopen06g031260 Sopen06g031660 Sopen06g031690 Sopen06g032680 Sopen06g032840 Sopen06g033370 Sopen06g033620 Sopen06g033840 Sopen06g034130 Sopen06g034160 Sopen06g035130 Sopen06g035400
Sopen07g001640 Sopen07g001860 Sopen07g002830 Sopen07g003470 Sopen07g004060 Sopen07g004110 Sopen07g004420 Sopen07g004870 Sopen07g005160 Sopen07g005180 Sopen07g005190 Sopen07g005680 Sopen07g006320 Sopen07g006690 Sopen07g007000 Sopen07g007260 Sopen07g009410 Sopen07g010110 Sopen07g010540 Sopen07g010720 Sopen07g011080 Sopen07g011820 Sopen07g012170 Sopen07g012340 Sopen07g012670
Sopen07g014020 Sopen07g014160 Sopen07g014910 Sopen07g015600 Sopen07g016150 Sopen07g016160 Sopen07g016450 Sopen07g016700 Sopen07g016830 Sopen07g017930 Sopen07g018590 Sopen07g018650 Sopen07g018900 Sopen07g019440 Sopen07g021190 Sopen07g021700 Sopen07g022190 Sopen07g022490 Sopen07g022760 Sopen07g024780 Sopen07g026030 Sopen07g026910 Sopen07g027200 Sopen07g027580 Sopen07g027890
Sopen07g029900 Sopen07g031090 Sopen07g031100 Sopen07g031670 Sopen07g031780 Sopen07g032790 Sopen07g033510 Sopen07g033840 Sopen07g034670 Sopen08g001030 Sopen08g002470 Sopen08g002630 Sopen08g003160 Sopen08g003810 Sopen08g004270 Sopen08g004820 Sopen08g004930 Sopen08g006020 Sopen08g006920 Sopen08g007170 Sopen08g008890 Sopen08g009120 Sopen08g010390 Sopen08g010510 Sopen08g010610
Sopen08g011530 Sopen08g013390 Sopen08g013490 Sopen08g013600 Sopen08g014190 Sopen08g014520 Sopen08g016480 Sopen08g016870 Sopen08g017240 Sopen08g017460 Sopen08g017910 Sopen08g020930 Sopen08g021140 Sopen08g022370 Sopen08g022430 Sopen08g022500 Sopen08g022830 Sopen08g024380 Sopen08g024850 Sopen08g025750 Sopen08g026410 Sopen08g026540 Sopen08g027660 Sopen08g027710 Sopen08g028200
Sopen08g028220 Sopen08g029290 Sopen08g029690 Sopen08g030050 Sopen08g030470 Sopen08g030970 Sopen09g001170 Sopen09g001460 Sopen09g001770 Sopen09g001830 Sopen09g002600 Sopen09g003210 Sopen09g003440 Sopen09g003550 Sopen09g005320 Sopen09g005890 Sopen09g006180 Sopen09g006330 Sopen09g006970 Sopen09g008290 Sopen09g008990 Sopen09g009270 Sopen09g010470 Sopen09g010990 Sopen09g011310
Sopen09g011360 Sopen09g011670 Sopen09g011850 Sopen09g012480 Sopen09g012720 Sopen09g013420 Sopen09g013650 Sopen09g013840 Sopen09g014110 Sopen09g014210 Sopen09g014490 Sopen09g016260 Sopen09g016780 Sopen09g017220 Sopen09g017260 Sopen09g017480 Sopen09g017920 Sopen09g018530 Sopen09g020310 Sopen09g020550 Sopen09g021190 Sopen09g021580 Sopen09g021690 Sopen09g021870 Sopen09g022000
Sopen09g022050 Sopen09g023250 Sopen09g023810 Sopen09g023890 Sopen09g025410 Sopen09g025670 Sopen09g025980 Sopen09g026170 Sopen09g027200 Sopen09g027590 Sopen09g028000 Sopen09g028430 Sopen09g028540 Sopen09g029380 Sopen09g029400 Sopen09g029570 Sopen09g029890 Sopen09g032200 Sopen09g032770 Sopen09g033530 Sopen09g034130 Sopen09g035190 Sopen09g035900 Sopen09g036040 Sopen09g036340
Sopen10g002210 Sopen10g002900 Sopen10g003420 Sopen10g003540 Sopen10g003990 Sopen10g004110 Sopen10g005680 Sopen10g006320 Sopen10g007120 Sopen10g007560 Sopen10g007860 Sopen10g008380 Sopen10g008440 Sopen10g008500 Sopen10g009330 Sopen10g009400 Sopen10g011520 Sopen10g011890 Sopen10g012420 Sopen10g012490 Sopen10g013860 Sopen10g013930 Sopen10g014260 Sopen10g015080 Sopen10g016120
Sopen10g016250 Sopen10g016840 Sopen10g017530 Sopen10g017630 Sopen10g018230 Sopen10g018650 Sopen10g018660 Sopen10g019200 Sopen10g020230 Sopen10g020260 Sopen10g020570 Sopen10g021300 Sopen10g022100 Sopen10g023460 Sopen10g024870 Sopen10g024990 Sopen10g025450 Sopen10g025910 Sopen10g026250 Sopen10g026450 Sopen10g026560 Sopen10g026780 Sopen10g027340 Sopen10g028170 Sopen10g029250
Sopen10g029520 Sopen10g029970 Sopen10g031180 Sopen10g031900 Sopen10g033850 Sopen10g034030 Sopen10g035440 Sopen11g002380 Sopen11g002570 Sopen11g003160 Sopen11g004040 Sopen11g004590 Sopen11g005590 Sopen11g005640 Sopen11g005710 Sopen11g006870 Sopen11g007110 Sopen11g007900 Sopen11g008260 Sopen11g008650 Sopen11g009620 Sopen11g010390 Sopen11g011420 Sopen11g011460 Sopen11g011590
Sopen11g012380 Sopen11g012580 Sopen11g012710 Sopen11g013690 Sopen11g014360 Sopen11g014830 Sopen11g015960 Sopen11g017160 Sopen11g018540 Sopen11g018550 Sopen11g018770 Sopen11g019630 Sopen11g019720 Sopen11g020400 Sopen11g020640 Sopen11g023160 Sopen11g023320 Sopen11g024700 Sopen11g025230 Sopen11g025680 Sopen11g026960 Sopen11g029170 Sopen11g029310 Sopen11g030020 Sopen11g030070
Sopen11g030660 Sopen11g030820 Sopen11g030860 Sopen12g001100 Sopen12g001280 Sopen12g003480 Sopen12g004130 Sopen12g007300 Sopen12g007910 Sopen12g008370 Sopen12g009490 Sopen12g009680 Sopen12g010600 Sopen12g010920 Sopen12g012380 Sopen12g013320 Sopen12g013340 Sopen12g013760 Sopen12g013850 Sopen12g014350 Sopen12g016020 Sopen12g016420 Sopen12g016610 Sopen12g018140 Sopen12g018560
Sopen12g018840 Sopen12g020090 Sopen12g020330 Sopen12g020390 Sopen12g020460 Sopen12g020730 Sopen12g021040 Sopen12g021130 Sopen12g021340 Sopen12g021470 Sopen12g022020 Sopen12g022140 Sopen12g023620 Sopen12g023840 Sopen12g025140 Sopen12g026960 Sopen12g027250 Sopen12g027520 Sopen12g027650 Sopen12g029310 Sopen12g029920 Sopen12g030300 Sopen12g030370 Sopen12g030670 Sopen12g030680
Sopen12g030790 Sopen12g030800 Sopen12g031190 Sopen12g031350 Sopen12g032460 Sopen12g032740 Sopen12g032870 Sopen12g034010 Sopen12g034130

Regulon: Sopen06g023550 targets
